Peptidoglycan recycling in Rugamonas brunnea

Class: Cell wall biogenesis. Proteins placed by automatic annotation (unreviewed entries).

Member: anhydro-N-acetylmuramic acid kinase (EC 2.7.1.170). Genes: anmK (H3H37_04195, A0A7W2EPI3)
  1,6-anhydro-N-acetyl-beta-muramate + ATP + H2O = N-acetyl-D-muramate 6-phosphate + ADP + H(+) [RHEA:24952]
Member: N-acetylmuramic acid 6-phosphate etherase (EC 4.2.1.126). Genes: murQ (H3H37_06975, A0A7W2IB57)
  N-acetyl-D-muramate 6-phosphate + H2O = N-acetyl-D-glucosamine 6-phosphate + (R)-lactate [RHEA:26410]
Member: UDP-N-acetylmuramate L-alanyl-gamma-D-glutamyl-meso-2,6-diaminoheptanedioate ligase (EC 6.3.2.45). Genes: mpl (H3H37_17675, A0A7W2ICT6)
  UDP-N-acetyl-alpha-D-muramate + L-alanyl-gamma-D-glutamyl-meso-2,6-diaminopimelate + ATP = UDP-N-acetyl-alpha-D-muramoyl-L-alanyl-gamma-D-glutamyl-meso-2,6-diaminopimelate + ADP + phosphate + H(+) [RHEA:29563]
